Lysosome - Epilithonimonas vandammei
KEGG pathway eva04142
Organism: Epilithonimonas vandammei (Prokaryotes > Bacteria > Bacteroidota > Epilithonimonas)
The steps and any description are KEGG's general ones. This genome's genes are matched to them by orthology.
Only part of this genome's gene assignments is listed here.
Class: Cellular Processes > Transport and catabolism

[Genes]
  gldJ (EIB75_15635): formylglycine-generating enzyme [K13444; EC 1.8.3.7]
